Selenocompound metabolism - Microbacterium aurugineum
KEGG pathway maug00450
Organism: Microbacterium aurugineum (Prokaryotes > Bacteria > Actinomycetota > Microbacterium)
The steps and any description are KEGG's general ones. This genome's genes are matched to them by orthology.
Class: Metabolism > Metabolism of other amino acids

## Reactions
- L-Selenocysteine => L-Alanine + Hydrogen selenide. L-Selenocysteine + Reduced acceptor <=> Hydrogen selenide + L-Alanine + Acceptor (R03599, EC 4.4.1.16). Catalysed by cysteine desulfurase / selenocysteine lyase: KV397_13885.
- L-Selenocysteine => L-Selenocystathionine. O-Phosphorylhomoserine + L-Selenocysteine <=> L-Selenocystathionine + Orthophosphate (R04944, EC 2.5.1.48). Catalysed by cystathionine gamma-synthase: KV397_03980.
- L-Selenocystathionine => Selenohomocysteine. L-Selenocystathionine + H2O <=> Selenohomocysteine + Ammonia + Pyruvate (R04941, EC 4.4.1.13). Catalysed by cysteine-S-conjugate beta-lyase: KV397_07200.
- Selenohomocysteine => L-Selenomethionine. Selenohomocysteine + 5-Methyltetrahydropteroyltri-L-glutamate <=> L-Selenomethionine + Tetrahydropteroyltri-L-glutamate (R09365, EC 2.1.1.14). Catalysed by 5-methyltetrahydropteroyltriglutamate--homocysteine methyltransferase: metE (KV397_05585).
- L-Selenomethionine => Methaneselenol. L-Selenomethionine + H2O <=> Methaneselenol + Ammonia + 2-Oxobutanoate (R04770, EC 4.4.1.11). Catalysed by methionine-gamma-lyase: KV397_00340.
- L-Selenomethionine => Selenomethionyl-tRNA(Met). ATP + L-Selenomethionine + tRNA(Met) <=> AMP + Diphosphate + Selenomethionyl-tRNA(Met) (R04773, EC 6.1.1.10). Catalysed by methionyl-tRNA synthetase: metG (KV397_05005).
- L-Selenocysteine => L-Selenocystathionine. O-Succinyl-L-homoserine + L-Selenocysteine <=> L-Selenocystathionine + Succinate (R04946, EC 2.5.1.48). Catalysed by cystathionine gamma-synthase: KV397_03980.
- Selenite => Hydrogen selenide. Hydrogen selenide + 3 NADP+ + 3 H2O <=> Selenite + 3 NADPH + 5 H+ (R03596, EC 1.8.1.9). Catalysed by thioredoxin reductase (NADPH): trxB (KV397_04500), trxB (KV397_16825).
- Methylselenic acid => Methaneselenol. 2 NADPH + 2 H+ + Methylselenic acid <=> 2 NADP+ + 2 H2O + Methaneselenol (R09372, EC 1.8.1.9). Catalysed by thioredoxin reductase (NADPH): trxB.
